Alanine and aspartate metabolism in Prevotella loescheii DSM 19665
Subsystem of AGORA2 Prevotella loescheii DSM 19665, a genome-scale metabolic model of Prevotella loescheii DSM 19665, version 2.01. It holds 7 reactions and 9 genes.
Reactions are grouped by the subsystem they have in other AGORA2 strains.

1. Alanine Racemase, EC 5.1.1.1
   L-alanine <=> D-alanine  (cytoplasm)
   Genes: 1122985.3.peg.2336

2. D-alanine--D-alanine ligase (EC 6.3.2.4)
   2 D-alanine + ATP => ADP + D-Alanyl-D-alanine + H+ + phosphate  (cytoplasm)

3. N-Acetyl-L-Aspartate Amidohydrolase, EC 3.5.1.15
   N-acetyl-L-aspartate(2-) + H2O => Acetate + L-aspartate  (cytoplasm)
   Genes: g.29664.CDS.2065

4. asparagine synthetase, EC 6.3.1.1
   L-aspartate + ATP + Ammonium => AMP + L-asparagine + H+ + Diphosphate  (cytoplasm)
   Genes: 1122985.3.peg.917

5. L-Asparagine Amidohydrolase / Cyanoamino Acid Metabolism / Nitrogen Metabolism Ec:3.5.1.1 Ec:3.5.1.38
   L-asparagine + H2O => L-aspartate + Ammonium  (cytoplasm)
   Genes: 1122985.3.peg.1341

6. L-aspartase, EC 4.3.1.1
   L-aspartate => Fumarate + Ammonium  (cytoplasm)
   Genes: 1122985.3.peg.2521 or 1122985.3.peg.2626

7. Aspartate Transaminase, EC 2.6.1.1
   2-Oxoglutarate + L-aspartate <=> L-glutamate + Oxaloacetate  (cytoplasm)
   Genes: 1122985.3.peg.1348 or 1122985.3.peg.1906 or 1122985.3.peg.364